# Starch and sucrose metabolism - Grimontia kaedaensis
KEGG pathway gkd00500
Organism: Grimontia kaedaensis (Prokaryotes > Bacteria > other Gammaproteobacteria > Grimontia)
Projected from a reference pathway through KEGG orthologs, so not all of it need apply to this organism.
Class: Metabolism > Carbohydrate metabolism

Reactions
D-Glucose 1-phosphate => UDP-glucose. UTP + D-Glucose 1-phosphate <=> Diphosphate + UDP-glucose (R00289, EC 2.7.7.9). Catalysed by UTP--glucose-1-phosphate uridylyltransferase: galU (K6Q96_01465).
D-Glucose 1-phosphate <=> D-Glucose 6-phosphate (R08639, EC 5.4.2.2). Catalysed by phosphoglucomutase: pgm (K6Q96_04925).
D-Glucose 6-phosphate <=> D-Fructose 6-phosphate (R00771, EC 5.3.1.9). Catalysed by glucose-6-phosphate isomerase: pgi (K6Q96_15395).
alpha,alpha-Trehalose => alpha,alpha'-Trehalose 6-phosphate. alpha,alpha-Trehalose + Protein N(pi)-phospho-L-histidine <=> alpha,alpha'-Trehalose 6-phosphate + Protein histidine (R02780, EC 2.7.1.201). Catalysed by sugar PTS system EIIA component: crr (K6Q96_03730).
Cellobiose => D-Glucose. Cellobiose + H2O <=> 2 D-Glucose (R00306, EC 3.2.1.21). Catalysed by beta-glucosidase: K6Q96_10800.
6-Phospho-beta-D-glucosyl-(1,4)-D-glucose => D-Glucose 6-phosphate + D-Glucose. 6-Phospho-beta-D-glucosyl-(1,4)-D-glucose + H2O <=> D-Glucose + D-Glucose 6-phosphate (R00839, EC 3.2.1.86). Catalysed by 6-phospho-beta-glucosidase: K6Q96_20525.
Cellodextrin => Cellobiose + D-Glucose. Cellodextrin + (n-2) H2O <=> (n-2) D-Glucose + Cellobiose (R02887, EC 3.2.1.21). Catalysed by beta-glucosidase: K6Q96_10800.
Maltose => D-Glucose. Maltose + H2O <=> 2 D-Glucose (R00028, EC 3.2.1.20). Catalysed by alpha-glucosidase: K6Q96_24605, K6Q96_24620.
Maltose => Maltose 6'-phosphate. Protein N(pi)-phospho-L-histidine + Maltose <=> Protein histidine + Maltose 6'-phosphate (R04111, EC 2.7.1.208). Catalysed by sugar PTS system EIIA component: crr.
Sucrose => D-Glucose + D-Fructose. Sucrose + H2O <=> D-Fructose + D-Glucose (R00801, EC 3.2.1.20). Catalysed by alpha-glucosidase: K6Q96_24605, K6Q96_24620.
D-Fructose => D-Fructose 6-phosphate. ATP + D-Fructose <=> ADP + D-Fructose 6-phosphate (R00760, EC 2.7.1.4). Catalysed by fructokinase: mak (K6Q96_17560), K6Q96_17610.
UDP-glucose => Cellulose. UDP-glucose + Cellulose <=> UDP + Cellulose (R02889, EC 2.4.1.12). Catalysed by cellulose synthase (UDP-forming): bcsA (K6Q96_16960).
beta-D-Glucoside => D-Glucose. beta-D-Glucoside + H2O <=> D-Glucose + ROH (R03527, EC 3.2.1.21). Catalysed by beta-glucosidase: K6Q96_10800.
